serotonin and melatonin biosynthesis

Organism: Zea mays CML277
Source: MaizeGDB_E2P2_CML277 E2P2 pathway table (computationally predicted pathway/genome database)

Identifier: PWY-6030
Pathway class: Hormone, Neurotransmitter, and Signaling Molecule Biosynthesis
Evidence in the reference record: computational

Summary (from the reference record of this pathway):
Background Serotonin and melatonin are both derived from the amino acid L-tryptophan. Serotonin is a monoamine neurotransmitter found in the CNS and gut. In the CNS, it is causally involved in the regulation of mood, sleep, appetite, memory and learning [PMID 16615082]. Modulation of serotonin at synapses is the modus operandi of several classes of antidepressants. Serotonin in the periphery is expressed in the enterochromaffin cells of the gastrointestinal tract and regulates gut motility. Released from the enterochromaffin cells, it is taken up by platelets and plays a role in primary homeostasis and cell mediated immune responses [PMID 19630576]. Circulating serotonin derived from peripheral tissues is primarily metabolized in the liver to 5-hydroxyindole acetate, which is excreted in the urine, see serotonin degradation. Melatonin is a hormone regulating a number of different physiological functions including sleep induction, circadian rhythm, oxidative stress and immune response [PMID 9674691]. It is synthesized nocturnally in the pineal gland [PMID 20478436]. About this Pathway The biosynthesis of serotonin and melatonin utilize some common reactions starting from L-tryptophan. Tryptophan hydroxylase catalyzes the rate-limiting step of serotonin biosynthesis, the oxidation of L-tryptophan to 5-hydroxy-L-tryptophan [PMID 12379098]. The reaction, which occurs in the presence of molecular oxygen, requires tetrahydrobiopterin as a cofactor. Aromatic L-amino-acid decarboxylase is a pyridoxal 5-phosphate (PLP)-dependent enzyme that catalyzes the decarboxylation of 5-hydroxy-L-tryptophan to the indoleamine serotonin [PMID 1540578]. Serotonin N-acetyltransferase catalyzes the N-acetylation of serotonin to N-acetylserotonin, the rate-limiting step in melatonin synthesis. It is this enzyme which controls the circadian rhythm of melatonin production by the pineal gland. In all vertebrates, enzyme activity is highest at night time and activity decreases very rapidly upon exposure to light [PMID 9238858]. Rhythms in the mammalian pineal gland are set by afferent information derived from the endogenous clock in the hypothalamic suprachiasmatic nucleus (SCN). Acetylserotonin O-methyltransferase is the last enzyme of the melatonin biosynthesis pathway, catalyzing the transfer of a methyl group from S-adenosyl-L-methionine onto N-acetyl-serotonin, to produce melatonin. Melatonin levels are under strong genetic influence and have heterogeneous expression among individuals [PMID 21517957]. Abnormal melatonin synthesis has been reported as a risk factor for a variety of medical conditions, such as diabetes and psychiatric disorders [PMID 18516223].

Reactions in order:
1. (6R)-L-erythro-5,6,7,8-tetrahydrobiopterin + L-tryptophan + dioxygen => 5-hydroxy-L-tryptophan + 4a-hydroxy-L-erythro-5,6,7,8-tetrahydrobiopterin (EC 1.14.16.4; TRYPTOPHAN-5-MONOOXYGENASE-RXN)
   no enzyme is linked to this step in the database
2. 5-hydroxy-L-tryptophan + H+ => serotonin + CO2 (EC 4.1.1.28; RXN3DJ-170)
   enzyme: aromatic-L-amino-acid decarboxylase, encoded by Zm00024ab168800, Zm00024ab176040, Zm00024ab426360, Zm00024ab426370
3. acetyl-CoA + serotonin => H+ + coenzyme A + N-acetyl-serotonin (EC 2.3.1.87; RXN3DJ-35528)
   enzyme: aralkylamine N-acetyltransferase, encoded by Zm00024ab289740, Zm00024ab296220
4. S-adenosyl-L-methionine + N-acetyl-serotonin => H+ + S-adenosyl-L-homocysteine + melatonin (EC 2.1.1.4; ACETYLSEROTONIN-O-METHYLTRANSFERASE-RXN)
   enzyme: acetylserotonin O-methyltransferase, encoded by Zm00024ab040960, Zm00024ab298260

Genes (8): Zm00024ab168800, Zm00024ab176040, Zm00024ab426360, Zm00024ab426370, Zm00024ab289740, Zm00024ab296220, Zm00024ab040960, Zm00024ab298260
